One subsystem of EMBL GEMs Colwellia piezophila ATCC BAA 637, a genome-scale metabolic model of Colwellia piezophila ATCC BAA 637: 3 reactions and 3 genes.
The model file names no subsystems; reactions are grouped by the subsystem or pathway that their identifiers have in BiGG, VMH, KEGG or MetaCyc, so a group may be only a fragment of its pathway.

1. Adenylate kinase
   CMP + CTP <=> 2 CDP  (cytosol)
   Genes: WP_019030030.1

2. Adenylate kinase
   CTP + DCMP <=> CDP + DCDP  (cytosol)
   Genes: WP_019030030.1

3. Sulfate adenylyltransferase, EC 2.7.7.4
   ATP + H+ + Sulfate => Adenosine 5'-phosphosulfate + Diphosphate  (cytosol)
   Genes: WP_019027481.1 and WP_019027482.1

Subsystem: Nucleotides